EMBL GEMs Desulfotomaculum ferrireducens GSS09: genome-scale metabolic model of Desulfotomaculum ferrireducens GSS09
Built automatically with CarveMe from the RefSeq genome (Machado et al. 2018, PMID 30192979).

The model has 1285 reactions, 947 metabolites and 608 genes. Metabolites by compartment: cytosol 669, periplasm 155, extracellular space 123.
The model file names no subsystems; reactions are grouped by the subsystem or pathway that their identifiers have in BiGG, VMH, KEGG or MetaCyc, so a group may be only a fragment of its pathway.

Subsystems (reactions, genes):
- Glycerophospholipid metabolism: 122, 11
- Exchange and demand reactions: 122, 0
- Cell Envelope Biosynthesis: 106, 31
- Cofactor and Prosthetic Group Biosynthesis: 92, 80
- Nucleotide Salvage Pathway: 85, 46
- Transport, Inner Membrane: 77, 21
- Transport, Outer Membrane Porin: 60, 1
- Transport: 57, 50
- Alternate Carbon Metabolism: 54, 51
- Transport, extracellular: 34, 33
- Membrane Lipid Metabolism: 32, 7
- Inorganic Ion Transport and Metabolism: 30, 12
- Arginine and proline metabolism: 26, 25
- Purine and Pyrimidine Biosynthesis: 22, 22
- Tyrosine, Tryptophan, and Phenylalanine Metabolism: 22, 34
- Murein Recycling: 17, 9
- Glycolysis / Gluconeogenesis: 17, 30
- Valine, leucine, and isoleucine metabolism: 15, 14
- Reactions with no subsystem: 14, 15
- Threonine and Lysine Metabolism: 14, 15
- Cysteine Metabolism: 12, 11
- Folate Metabolism: 12, 13
- Oxidative Phosphorylation: 11, 18
- Murein Biosynthesis: 11, 5
- Amino Acid Metabolism: 10, 9
- Pyruvate metabolism: 9, 15
- Methionine Metabolism: 9, 7
- Histidine metabolism: 9, 11
- Energy Metabolism: 8, 16
- Amino acids and related molecules: 8, 7
- Pentose phosphate pathway: 7, 7
- Glycine and Serine Metabolism: 7, 9
- 4 hydroxyphenylacetate catabolism: 6, 3
- Transport, Outer Membrane: 6, 1
- Alanine and Aspartate Metabolism: 6, 13
- Lysine metabolism: 6, 3
- Sulfur metabolism: 6, 5
- Citric Acid Cycle: 5, 11
- Nitrogen metabolism: 5, 4
- Nucleotide Metabolism: 4, 4
- Fatty Acid Metabolism: 4, 0
- Central Metabolism: 4, 3
- Anaplerotic Reactions: 4, 5
- Riboflavin metabolism: 3, 3
- Methylglyoxal Metabolism: 3, 2
- Butanoate metabolism: 3, 2
- Membrane bioenergetics: 3, 5
- Pyrimidine metabolism: 3, 3
- Folate biosynthesis: 3, 2
- Fatty acid activation: 3, 2
- Glutamate metabolism: 3, 5
- Carbohydrates and related molecules: 3, 4
- Glyoxylate Metabolism: 3, 2
- Glycine, serine, alanine, and threonine metabolism: 3, 3
- PHAs Metabolism: 2, 0
- Nucleotides: 2, 2
- Thiamine metabolism: 2, 0
- Tryptophan metabolism: 2, 4
- Aromatic Compound degradation: 2, 0
- Purine metabolism: 2, 2
- Fructose and mannose metabolism: 2, 2
- Glycine, serine and threonine metabolism: 2, 5
- Galactose metabolism: 2, 0
- Fatty acid synthesis: 2, 2
- Vitamins and Cofactor Biosynthesis: 2, 2
- NAD Metabolism: 2, 3
- Biomass and maintenance functions: 2, 3
- TCA cycle: 2, 3
- Gluconeogenesis: 2, 0
- Nucleotides and nucleic acids: 2, 4
- 1 2 Propanediol Catabolism: 1, 0
- Tyrosine metabolism: 1, 0
- Aminosugars metabolism: 1, 0
- Vitamins & Cofactor Biosynthesis: 1, 1
- Propanoate metabolism: 1, 2
- Alternate Carbon, Butanediol Metabolism: 1, 3
- IMP Biosynthesis: 1, 1
- Glycerolipid metabolism: 1, 1
- Coenzymes and prosthetic groups: 1, 0
- Fatty Acid Degradation: 1, 2
- Wood Ljungadhl Pathway: 1, 1
- Phosphate and sulfur: 1, 0
- One carbon pool by folate: 1, 1
- Putative Transporters: 1, 0
- Glyoxylate and dicarboxylate metabolism: 1, 2
- Calvin cycle/Pentose phosphate pathway: 1, 0
- Nitrite metabolism: 1, 1
- Citrate cycle (TCA cycle): 1, 1
- Lipids: 1, 2
- Fatty acid elongation: 1, 2
- Channel-type facilitator: 1, 6
- Anaplerotic Pathway: 1, 3
- Starch and sucrose metabolism: 1, 1
- Photosynthesis: 1, 1
- Other: 1, 0
- Nitrate Reduction Pathway: 1, 3
- Raffinose Metabolism: 1, 1
- Cofactor Metabolism: 1, 0
- Alanine, aspartate and glutamate metabolism: 1, 1
- SUCC transport: 1, 1
- SUC transport: 1, 0
- ATP-driven transport: 1, 5
- Aminosugar metabolism: 1, 2

Biomass reaction Biomass reaction: 0.000215957 10-Formyltetrahydrofolate + 0.497466 L-Alanine + 0.000215957 S-Adenosyl-L-methionine + 0.286451 L-Arginine + 0.233442 L-Asparagine + 0.233442 L-Aspartate + 52.4155 ATP + 0.00504062 Calcium + 0.00504062 Chloride + 0.000557809 Coenzyme A + 9.68419e-05 Co2+ + 0.129292 CTP + 0.000686609 Cu2+ + 0.0886878 L-Cysteine + 0.0253397 DATP + 0.0261638 DCTP + 0.0261638 DGTP + 0.0253397 DTTP + 0.000215957 Flavin adenine dinucleotide oxidized + 0.00650293 Fe2+ + 0.00756142 Fe3+ + 0.254849 L-Glutamine + 0.254849 L-Glutamate + 0.59329 Glycine + 0.208303 GTP + 47.0666 H2O + 0.0917461 L-Histidine + 0.281354 L-Isoleucine + 0.189029 Potassium + 0.436303 L-Leucine + 0.332324 L-Lysine + 0.148832 L-Methionine + 0.00840103 Magnesium + 0.000215957 5,10-Methylenetetrahydrofolate + 0.000669178 Mn2+ + 9.68419e-05 Menaquinol 8 + 0.00177318 Nicotinamide adenine dinucleotide + 0.000432883 Nicotinamide adenine dinucleotide phosphate + 0.179414 L-Phenylalanine + 0.214074 L-Proline + 0.000215957 Pyridoxal 5'-phosphate + 0.000215957 Riboflavin + 0.208977 L-Serine + 0.004201 Sulfate + 0.000215957 5,6,7,8-Tetrahydrofolate + 0.000215957 Thiamine diphosphate + 0.245675 L-Threonine + 0.0550478 L-Tryptophan + 0.133541 L-Tyrosine + 0.0968419 Undecaprenyl-diphospho-N-acetylmuramoyl-(N-acetylglucosamine)-L-ala-D-glu-meso-2,6-diaminopimeloyl-D-ala-D-ala + 0.139553 UTP + 0.409798 L-Valine + 0.000330231 Zinc => 52.2462 ADP + 52.2462 H+ + 52.242 Phosphate + 0.749462 Diphosphate